# Propanoate metabolism - Rathayibacter toxicus WAC3373
KEGG pathway rtc00640
Organism: Rathayibacter toxicus WAC3373 (Prokaryotes > Bacteria > Actinomycetota > Rathayibacter)
Genes are placed on KEGG's reference pathway by orthology. The organism may not use every step.
Class: Metabolism > Carbohydrate metabolism

Reactions:
* Propanoyl-CoA <=> Propenoyl-CoA. Propanoyl-CoA + Oxygen <=> Propenoyl-CoA + Hydrogen peroxide (R12356, EC 1.3.3.6). Catalysed by acyl-CoA oxidase: APU90_06575.
* Propanoyl-CoA => (S)-Methylmalonyl-CoA. ATP + Propanoyl-CoA + HCO3- <=> ADP + Orthophosphate + (S)-Methylmalonyl-CoA (R01859, EC 6.4.1.3). Catalysed by propionyl-CoA carboxylase beta subunit: APU90_08165; acetyl-CoA/propionyl-CoA/long-chain acyl-CoA carboxylase, biotin carboxylase, biotin carboxyl carrier protein: APU90_08140.
* Propanoyl-CoA <=> Propionyladenylate. Propionyladenylate + CoA <=> AMP + Propanoyl-CoA (R00926, EC 6.2.1.1). Catalysed by acetyl-CoA synthetase: APU90_07690, APU90_05305.
* Propionyladenylate <=> Propanoate. ATP + Propanoate <=> Diphosphate + Propionyladenylate (R01354, EC 6.2.1.1). Catalysed by acetyl-CoA synthetase: APU90_07690, APU90_05305.
* Propanoyl phosphate <=> Propanoyl-CoA. Propanoyl-CoA + Orthophosphate <=> Propanoyl phosphate + CoA (R00921, EC 2.3.1.8). Catalysed by phosphate acetyltransferase: APU90_07600.
* Thiamin diphosphate + 2-Oxobutanoate => 2-(alpha-Hydroxypropyl)thiamine diphosphate. 2-Oxobutanoate + Thiamin diphosphate <=> 2-(alpha-Hydroxypropyl)thiamine diphosphate + CO2 (R10996, EC 1.2.4.4). Catalysed by 2-oxoisovalerate dehydrogenase E1 component subunit alpha: APU90_04905, APU90_01735; 2-oxoisovalerate dehydrogenase E1 component subunit beta: APU90_01730, APU90_04900.
* 2-(alpha-Hydroxypropyl)thiamine diphosphate + Enzyme N6-(lipoyl)lysine <=> Enzyme N6-(S-propyldihydrolipoyl)lysine + Thiamin diphosphate (R10997, EC 1.2.4.4). Catalysed by 2-oxoisovalerate dehydrogenase E1 component subunit alpha: APU90_04905, APU90_01735; 2-oxoisovalerate dehydrogenase E1 component subunit beta: APU90_01730, APU90_04900.
* Enzyme N6-(S-propyldihydrolipoyl)lysine => Enzyme N6-(dihydrolipoyl)lysine + Propanoyl-CoA. Propanoyl-CoA + Enzyme N6-(dihydrolipoyl)lysine <=> CoA + Enzyme N6-(S-propyldihydrolipoyl)lysine (R10998, EC 2.3.1.168). Catalysed by 2-oxoisovalerate dehydrogenase E2 component (dihydrolipoyl transacylase): APU90_04895.
* Enzyme N6-(dihydrolipoyl)lysine => Enzyme N6-(lipoyl)lysine. Enzyme N6-(dihydrolipoyl)lysine + NAD+ <=> Enzyme N6-(lipoyl)lysine + NADH + H+ (R07618, EC 1.8.1.4). Catalysed by dihydrolipoyl dehydrogenase: APU90_00260, APU90_05990.
* Propanoate <=> Propanoyl phosphate. ATP + Propanoate <=> ADP + Propanoyl phosphate (R01353, EC 2.7.2.1). Catalysed by acetate kinase: APU90_07605.
* beta-Alanine <=> 3-Oxopropanoate. beta-Alanine + 2-Oxoglutarate <=> 3-Oxopropanoate + L-Glutamate (R00908, EC 2.6.1.19). Catalysed by 4-aminobutyrate aminotransferase / (S)-3-amino-2-methylpropionate transaminase / 5-aminovalerate transaminase: APU90_09240, APU90_09250.
* Acetyl-CoA => Malonyl-CoA. ATP + Acetyl-CoA + HCO3- <=> ADP + Orthophosphate + Malonyl-CoA (R00742, EC 6.4.1.2). Catalysed by acetyl-CoA/propionyl-CoA/long-chain acyl-CoA carboxylase, biotin carboxylase, biotin carboxyl carrier protein: APU90_08140.
* Succinate <=> Succinyl-CoA. ATP + Succinate + CoA <=> ADP + Orthophosphate + Succinyl-CoA (R00405, EC 6.2.1.5). Catalysed by succinyl-CoA synthetase alpha subunit: APU90_03390; succinyl-CoA synthetase beta subunit: APU90_03395.

Compounds on the reference map, across all species:
Acetyl-CoA; Succinate; Thiamin diphosphate; Malonyl-CoA; Succinyl-CoA; beta-Alanine; Propanoyl-CoA; 2-Oxobutanoate; Glycerone phosphate; Propanoate; (S)-Lactate; 3-Oxopropanoate; (S)-Lactaldehyde; Propanal; Acrylic acid; Methylglyoxal; Propane-1,2-diol; (S)-Methylmalonyl-CoA; Propynoate; Lactoyl-CoA; Propenoyl-CoA; 3-Hydroxypropanoate; (R)-Methylmalonyl-CoA; Methylmalonate; 2-Methylcitrate; beta-Alanyl-CoA; Propanoyl phosphate; (Z)-But-2-ene-1,2,3-tricarboxylate; (2S,3R)-3-Hydroxybutane-1,2,3-tricarboxylate; Hydroxyacetone; 3-Hydroxypropionyl-CoA; Propane-1-ol; Propionyladenylate; 2-Hydroxybutanoic acid; 3-Oxopropionyl-CoA; (S)-Methylmalonate semialdehyde; Enzyme N6-(lipoyl)lysine; Enzyme N6-(dihydrolipoyl)lysine; 2-(alpha-Hydroxypropyl)thiamine diphosphate; Enzyme N6-(S-propyldihydrolipoyl)lysine; 2-Methyl-trans-aconitate

Related pathways:
* Glycolysis / Gluconeogenesis; Citrate cycle (TCA cycle); Glycine, serine and threonine metabolism; Cysteine and methionine metabolism; Valine, leucine and isoleucine degradation; beta-Alanine metabolism; Pyruvate metabolism; C5-Branched dibasic acid metabolism; Pantothenate and CoA biosynthesis
